CTP biosynthesis via de novo pathway in Pedobacter westerhofensis

Class: Pyrimidine metabolism. Proteins placed by automatic annotation (unreviewed entries).

Sub-pathway: UDP from UMP (UMPK route)
Step 1 of 1: UMP kinase (EC 2.7.4.22). Genes: pyrH (SAMN06265348_108231, A0A521EJU7)
  UMP + ATP = UDP + ADP [RHEA:24400]

Sub-pathway: CTP from UDP
Step 2 of 2: CTP synthase (glutamine hydrolyzing) (EC 6.3.4.2). Genes: pyrG (SAMN06265348_102363, A0A521BJR4)
  UTP + L-glutamine + ATP + H2O = CTP + L-glutamate + ADP + phosphate + 2 H(+) [RHEA:26426]
  UTP + NH4(+) + ATP = CTP + ADP + phosphate + 2 H(+) [RHEA:16597]
  L-glutamine + H2O = L-glutamate + NH4(+) [RHEA:15889]
